A KEGG organism pathway
Organism: Moniliophthora roreri (Eukaryotes > Fungi > Basidiomycetes > Agaricomycetes)
Projected from a reference pathway through KEGG orthologs, so not all of it need apply to this organism.

Genes
* Moror_12524: glycoside hydrolase family 20 protein [K12373; EC 3.2.1.52]
* Moror_4903: glycoside hydrolase family 20 protein [K12373; EC 3.2.1.52]
* Moror_6635: glycoside hydrolase family 38 protein [K01191; EC 3.2.1.24]
* Moror_17475: glycoside hydrolase family 2 protein [K01192; EC 3.2.1.25]
* Moror_1582: glycoside hydrolase family 2 protein [K01192; EC 3.2.1.25]
* Moror_17143: beta-mannosidase [K01192; EC 3.2.1.25]
* Moror_15358: glycoside hydrolase family 85 protein [K01227; EC 3.2.1.96]
* Moror_16129: glycoside hydrolase family 29 protein [K01206; EC 3.2.1.51]
* Moror_4282: glycoside hydrolase family 29 protein [K01206; EC 3.2.1.51]
* Moror_4283: glycoside hydrolase family 29 protein [K01206; EC 3.2.1.51]
* Moror_10421: glycoside hydrolase family 95 protein [K15923; EC 3.2.1.51]

The pathway described above: Other glycan degradation - Moniliophthora roreri
KEGG pathway mrr00511
Class: Metabolism > Glycan biosynthesis and metabolism
